Fatty Acid Metabolism in Legionella saoudiensis LH SWC
Subsystem of EMBL GEMs Legionella saoudiensis LH SWC, a genome-scale metabolic model of Legionella saoudiensis LH SWC. It holds 4 reactions.
The model file names no subsystems; reactions are grouped by the subsystem or pathway that their identifiers have in BiGG, VMH, KEGG or MetaCyc, so a group may be only a fragment of its pathway.

1. PLCD
   H2O + Phosphatidyl 1D myo inositol → 1,2-Diacyl-sn-glycerol (dihexadecanoyl, n-C16:0) + H+ + 1D-myo-Inositol 1-phosphate  (cytosol)

2. PLIPA1E160, EC 3.1.1.32
   H2O + Phosphatidylethanolamine (dihexadecanoyl, n-C16:0) → 2-Acyl-sn-glycero-3-phosphoethanolamine (n-C16:0) + H+ + Hexadecanoate (n-C16:0)  (cytosol)

3. PLIPA1E180, EC 3.1.1.32
   H2O + Phosphatidylethanolamine (dioctadecanoyl, n-C18:0) → 2-Acyl-sn-glycero-3-phosphoethanolamine (n-C18:0) + H+ + Octadecanoate (n-C18:0)  (cytosol)

4. FAS200
   3 H+ + Malonyl-CoA + 2 NADPH + Octadecanoate (n-C18:0) → CO2 + CoA + H2O + 2 NADP+ + Arachidic acid  (cytosol)